Organism: Teredinibacter turnerae T7901, genome GCF_000023025.1 (Gammaproteobacteria); 14 of 16 orthologous groups of one pathway present.

- GltA, Citrate synthase (COG0372; EC 2.3.3.16): TERTU_RS11220 (WP_015820504.1, 437 aa), TERTU_RS14920 (WP_015820798.1, 266 aa)
  oxaloacetate + acetyl-CoA + H2O = citrate + CoA + H(+)
- AcnA, Aconitase A (COG1048; EC 4.2.1.3): TERTU_RS13710 (WP_015819138.1, 926 aa)
  citrate = D-threo-isocitrate
- AcnB, Aconitase B (COG1049; EC 4.2.1.3): TERTU_RS08445 (WP_187148809.1, 874 aa)
  citrate = D-threo-isocitrate
- IcdM, Isocitrate dehydrogenase (COG2838; EC 1.1.1.42): TERTU_RS08725 (WP_015820640.1, 742 aa)
  D-threo-isocitrate + NADP(+) = 2-oxoglutarate + CO2 + NADPH
- LeuB, Isocitrate dehydrogenase (COG0473; EC 1.1.1.42): TERTU_RS11085 (WP_015818168.1, 357 aa)
  D-threo-isocitrate + NADP(+) = 2-oxoglutarate + CO2 + NADPH
- SucA, 2-oxoglutarate dehydrogenase complex, dehydrogenase (E1) component (COG0567; EC 1.2.4.2): TERTU_RS11195 (WP_015816901.1, 945 aa)
  N(6)-[(R)-lipoyl]-L-lysyl-[protein] + 2-oxoglutarate + H(+) = N(6)-[(R)-S(8)-succinyldihydrolipoyl]-L-lysyl-[protein] + CO2
- SucD, Succinyl-CoA synthetase, alpha subunit (COG0074; EC 6.2.1.5): TERTU_RS11175 (WP_015819000.1, 290 aa)
  succinate + ATP + CoA = succinyl-CoA + ADP + phosphate
- SucC, Succinyl-CoA synthetase, beta subunit (COG0045; EC 6.2.1.5): TERTU_RS11180 (WP_015819599.1, 389 aa)
  succinate + ATP + CoA = succinyl-CoA + ADP + phosphate
- SdhA, Succinate dehydrogenase, flavoprotein subunit (COG1053; EC 1.3.5.1): TERTU_RS11205 (WP_015819918.1, 590 aa), TERTU_RS16345 (WP_015820691.1, 668 aa)
  a quinone + succinate = fumarate + a quinol
- SdhB/FrdB, Succinate dehydrogenase, Fe-S protein subunit (COG0479; EC 1.3.5.1): TERTU_RS11200 (WP_015819783.1, 234 aa), TERTU_RS16340 (WP_015817821.1, 254 aa)
  a quinone + succinate = fumarate + a quinol
- TtdA, Fumarate hydratase class I, N-terminal domain (COG1951; EC 4.2.1.2): TERTU_RS13350 (WP_015817711.1, 506 aa)
  (S)-malate = fumarate + H2O
- FumA, Fumarate hydratase class I, C-terminal domain (COG1838; EC 4.2.1.2): TERTU_RS13350 (WP_015817711.1, 506 aa)
  (S)-malate = fumarate + H2O
- FumC, Fumarase hydratase, class II (COG0114; EC 4.2.1.2): TERTU_RS13715 (WP_015819184.1, 452 aa)
  (S)-malate = fumarate + H2O
- Mdh, Malate dehydrogenase (COG0039; EC 1.1.1.37): TERTU_RS01560 (WP_015820042.1, 305 aa), TERTU_RS07675 (WP_015819147.1, 327 aa)
  (S)-malate + NAD(+) = oxaloacetate + NADH + H(+)
Not found in this genome: Icd (COG0538), AllD (COG2055)

Pathway or system: TCA cycle.
